Protein translocation > mitochondrion > inner mitochondrion membrane TIM translocation system > accessory PAM module > associated co-chaperone component Pam18
Marchantia polymorpha, MapMan bin assignment (MapMan store resource 538)

Identifier: 23.2.2.6.4
Parent bin: Protein translocation > mitochondrion > inner mitochondrion membrane TIM translocation system > accessory PAM module

Genes assigned to this bin (2):
- mapoly0034s0032
- mapoly0226s0002
